Archaeal ribosomal proteins in Methanobrevibacter ruminantium M1

Genome GCF_000024185.1 (Euryarchaeota); 28 of 33 orthologous groups present.

- Rpl7Ae, Ribosomal protein L7Ae (RNA K-turn-binding protein) (COG1358): MRU_RS07450 (WP_048812470.1, 122 aa)
- RPP1A, Ribosomal protein L12E/L44/L45/RPP1/RPP2 (COG2058): MRU_RS02475 (WP_012955289.1, 103 aa)
- RPL14A, Ribosomal protein L14E/L6E/L27E (COG2163): MRU_RS04440 (WP_012955682.1, 55 aa)
- RPL15A, Ribosomal protein L15E (COG1632): MRU_RS06810 (WP_048812624.1, 182 aa)
- RPL18A, Ribosomal protein L18E (COG1727): MRU_RS04585 (WP_012955711.1, 121 aa)
- RPL19A, Ribosomal protein L19E (COG2147): MRU_RS04390 (WP_012955672.1, 148 aa)
- RPL20A, Ribosomal protein L20A (L18A) (COG2157): MRU_RS02050 (WP_012955205.1, 74 aa)
- RPL21A, Ribosomal protein L21E (COG2139): MRU_RS00815 (WP_012954970.1, 96 aa)
- RPL24A, Ribosomal protein L24E (COG2075): MRU_RS07440 (WP_012956287.1, 53 aa)
- RPL30E, Ribosomal protein L30E (COG1911): MRU_RS09040 (WP_012956608.1, 99 aa)
- RPL31A, Ribosomal protein L31E (COG2097): MRU_RS02040 (WP_012955203.1, 86 aa)
- Rpl32e, Ribosomal protein L32E (COG1717): MRU_RS04385 (WP_048812419.1, 110 aa)
- RPL34A, Ribosomal protein L34E (COG2174): MRU_RS04430 (WP_012955680.1, 88 aa)
- RPL43A, Ribosomal protein L37AE/L43A (COG1997): MRU_RS06760 (WP_012956150.1, 89 aa)
- RPL37A, Ribosomal protein L37E (COG2126): MRU_RS11415 (WP_012956080.1, 61 aa)
- RPL39, Ribosomal protein L39E (COG2167): MRU_RS02035 (WP_012955202.1, 51 aa)
- RPL40A, Ribosomal protein L40E (COG1552): MRU_RS05530 (WP_048812436.1, 48 aa)
- RPL42A, Ribosomal protein L44E (COG1631): MRU_RS00880 (WP_012954983.1, 92 aa)
- RPS3A, Ribosomal protein S3AE (COG1890): MRU_RS02335 (WP_012955263.1, 192 aa)
- RPS4A, Ribosomal protein S4E (COG1471): MRU_RS04360 (WP_012955666.1, 244 aa)
- RPS6A, Ribosomal protein S6E (S10) (COG2125): MRU_RS07425 (WP_012956284.1, 129 aa)
- RPS8A, Ribosomal protein S8E (COG2007): MRU_RS07750 (WP_012956351.1, 125 aa)
- RPS17A, Ribosomal protein S17E (COG1383): MRU_RS08365 (WP_012956471.1, 65 aa)
- RPS19A, Ribosomal protein S19E (S16A) (COG2238): MRU_RS02020 (WP_012955199.1, 146 aa)
- RPS24A, Ribosomal protein S24E (COG2004): MRU_RS07390 (WP_012956277.1, 104 aa)
- RPS27ae, Ribosomal protein S27AE (COG1998): MRU_RS07385 (WP_012956276.1, 52 aa)
- RPS27A, Ribosomal protein S27E (COG2051): MRU_RS00885 (WP_012954984.1, 59 aa)
- RPS28A, Ribosomal protein S28E/S33 (COG2053): MRU_RS07445 (WP_012956288.1, 68 aa)
Not found in this genome: RPL13 (COG4352), Rpl35A (COG2451), RPS25 (COG4901), RPS26B (COG4830), RPS30 (COG4919)
